Trehalose biosynthesis in Paraburkholderia caffeinitolerans

Class: Glycan biosynthesis. Proteins placed by automatic annotation (unreviewed entries).

Member: alpha,alpha-trehalose-phosphate synthase (UDP-forming) (EC 2.4.1.15). Genes: otsA_1 (LMG28688_04027, A0A6J5G720), otsA_2 (LMG28688_04130, A0A6J5GBI8), otsA_3 (LMG28688_06271, A0A6J5GYL2)
  D-glucose 6-phosphate + UDP-alpha-D-glucose = alpha,alpha-trehalose 6-phosphate + UDP + H(+) [RHEA:18889]
Member: trehalose-phosphatase (EC 3.1.3.12). Genes: otsB (LMG28688_04026, A0A6J5GAN0)
  alpha,alpha-trehalose 6-phosphate + H2O = alpha,alpha-trehalose + phosphate [RHEA:23420]
Other members. Genes: glgB_1 (LMG28688_01517, A0A6J5FLJ3)
